# Carbon fixation pathways in prokaryotes - Mesomycoplasma neurolyticum
KEGG pathway mnu00720
Organism: Mesomycoplasma neurolyticum (Prokaryotes > Bacteria > Mycoplasmatota > Mesomycoplasma)
Genes are placed on KEGG's reference pathway by orthology. The organism may not use every step.
Class: Metabolism > Energy metabolism

Carbon fixation is an important pathway for autotrophs living in various environments. Plants and cyanobacteria fix CO2 as organic compounds using solar energy mainly by the reductive pentose phosphate cycle (also called Calvin cycle, Calvin-Benson cycle, or Calvin-Benson-Bassham cycle). There are, at least, five additional carbon fixation pathways known to exist in autotrophic bacteria and archaea, which differ in reducing compounds, energy source, and oxygen sensitivity of enzymes. (i) The reductive citric acid cycle (Arnon-Buchanan cycle) is found in microaerophiles and anaerobes, such as green sulfur bacteria. In one complete turn of this cycle, four molecules of CO2 are fixed by the enzymes that are sensitive to oxygen, resulting in the production of one molecule of oxaloacetate, which is itself an intermediate of the cycle. (ii) The reductive acetyl-CoA pathway (Wood-Ljungdahl pathway) is found in strictly anaerobic bacteria and archaea (Proteobacteria, Planctomycetes, Spirochaetes, and Euryarchaeota), some of which are methane-forming. A bifunctional enzyme, carbon monoxide dehydrogenase/acetyl-CoA synthase, catalyzes the reactions from CO2 to CO and from CO2 to a methyl group, and then to generate acetyl-CoA. (iii) The 3-hydroxypropionate bicycle is found in some green non-sulphur bacteria of the family Chloroflexaceae. In one complete turn of this bicycle, three molecules of bicarbonate are converted into one molecule of pyruvate. In addition, this bicycle provides the secondary benefit of useful intermediates for biosynthesis: acetyl-CoA, glyoxylate, and succinyl-CoA. (iv) The hydroxypropionate-hydroxybutyrate cycle is found in aerobic Crenarchaeota, Acidianus, Metallosphaera, and Sulfolobales. Some of the intermediates and the carboxylation reactions are the same as in the 3-hydroxypropionate bicycle. One complete turn of this cycle generates two molecules of acetyl-CoA, one of which is reutilized in the the cycle and the other is removed for cell material biosynthesis. (v) The dicarboxylate-hydroxybutyrate cycle was named after its intermediates: succinate (a kind of dicarboxylate) and hydroxybutyrate. This cycle has been found only in Ignicoccus hospitals, a strictly anaerobic hyperthermophilic archaea. Recent genome study suggests that this cycle may exist in Desulfurococcales (to which Ignicoccus belongs) and Thermoproteales (a taxon close to the origin of archaea). The first half of the cycle, from acetyl-CoA to succinate-CoA, corresponds to the reductive citric acid cycle and the latter half of the cycle, from succinate-CoA to two molecules of acetyl-CoA, corresponds to the hydroxypropionate-hydroxybutyrate cycle.

## Phosphate acetyltransferase-acetate kinase pathway, acetyl-CoA => acetate (module M00579, complete in this genome)
Step 1: Acetyl-CoA <=> Acetyl phosphate. Acetyl-CoA + Orthophosphate <=> CoA + Acetyl phosphate (R00230, EC 2.3.1.8). Catalysed by phosphate acetyltransferase: MCYN0517_1 (NCTC10166_00063), pta (NCTC10166_00855).
Step 2: Acetyl phosphate <=> Acetate. ATP + Acetate <=> ADP + Acetyl phosphate (R00315, EC 2.7.2.1). Catalysed by acetate kinase: ackA_1 (NCTC10166_00064), ackA_2 (NCTC10166_00852).

## Modules complete in this genome
* Phosphate acetyltransferase-acetate kinase pathway, acetyl-CoA => acetate (M00579)
